A KEGG organism pathway
Organism: Photobacterium atrarenae (Prokaryotes > Bacteria > other Gammaproteobacteria > Photobacterium)
Projected from a reference pathway through KEGG orthologs, so not all of it need apply to this organism.
Only part of this genome's gene assignments is listed here.

## Reaction sequence 1
1) Acetyl-CoA <=> Acetyl phosphate. Acetyl-CoA + Orthophosphate <=> CoA + Acetyl phosphate (R00230, EC 2.3.1.8). Catalysed by phosphate acetyltransferase: pta (NNL38_09540); phosphate acetyltransferase: pta (NNL38_03785); putative phosphotransacetylase: NNL38_10075.
2) Acetyl phosphate <=> Acetate. ATP + Acetate <=> ADP + Acetyl phosphate (R00315, EC 2.7.2.1). Catalysed by acetate kinase: NNL38_03790, NNL38_19715.

## Reaction sequence 2 (genes listed for only part of it)
1) Acetyl-CoA => Pyruvate. 2 Reduced ferredoxin + Acetyl-CoA + CO2 + 2 H+ <=> 2 Oxidized ferredoxin + Pyruvate + CoA (R01196, EC 1.2.7.11). Catalysed by 2-oxoglutarate/2-oxoacid ferredoxin oxidoreductase subunit alpha: NNL38_18935; 2-oxoglutarate/2-oxoacid ferredoxin oxidoreductase subunit beta: NNL38_18940.
2) Pyruvate => Phosphoenolpyruvate. ATP + Pyruvate + H2O <=> AMP + Phosphoenolpyruvate + Orthophosphate (R00199, EC 2.7.9.2). Catalysed by pyruvate, water dikinase: ppsA (NNL38_06860).
3) Phosphoenolpyruvate => Oxaloacetate. Orthophosphate + Oxaloacetate <=> H2O + Phosphoenolpyruvate + CO2 (R00345, EC 4.1.1.31). Catalysed by phosphoenolpyruvate carboxylase: ppc (NNL38_01035).
4) Oxaloacetate => (S)-Malate. (S)-Malate + NAD+ <=> Oxaloacetate + NADH + H+ (R00342, EC 1.1.1.37). Catalysed by malate dehydrogenase: mdh (NNL38_14205).
5) (S)-Malate <=> Fumarate. (S)-Malate <=> Fumarate + H2O (R01082, EC 4.2.1.2). Catalysed by fumarate hydratase, class I: NNL38_05535; fumarate hydratase, class II: NNL38_22895.
6) Fumarate <=> Succinate. Quinone + Succinate <=> Hydroquinone + Fumarate (R02164, EC 1.3.5.1). Catalysed by succinate dehydrogenase flavoprotein subunit: sdhA (NNL38_04460); succinate dehydrogenase iron-sulfur subunit: NNL38_04465; succinate dehydrogenase cytochrome b subunit: sdhC (NNL38_04450); succinate dehydrogenase membrane anchor subunit: sdhD (NNL38_04455); succinate dehydrogenase flavoprotein subunit: frdA (NNL38_14840); succinate dehydrogenase iron-sulfur subunit: NNL38_14845; succinate dehydrogenase subunit C: frdC (NNL38_14850); succinate dehydrogenase subunit D: frdD (NNL38_14855).
7) Succinate => Succinyl-CoA. ATP + Succinate + CoA <=> ADP + Orthophosphate + Succinyl-CoA (R00405, EC 6.2.1.5). Catalysed by succinyl-CoA synthetase alpha subunit: sucD (NNL38_04485); succinyl-CoA synthetase beta subunit: sucC (NNL38_04480).
8) Succinyl-CoA => 2-Oxoglutarate. 2 Reduced ferredoxin + Succinyl-CoA + CO2 + 2 H+ <=> 2 Oxidized ferredoxin + 2-Oxoglutarate + CoA (R01197, EC 1.2.7.11, 1.2.7.3). Catalysed by 2-oxoglutarate/2-oxoacid ferredoxin oxidoreductase subunit alpha: NNL38_18935; 2-oxoglutarate/2-oxoacid ferredoxin oxidoreductase subunit beta: NNL38_18940.
9) 2-Oxoglutarate => Isocitrate. Isocitrate + NADP+ <=> 2-Oxoglutarate + CO2 + NADPH + H+ (R00267, EC 1.1.1.42). Catalysed by isocitrate dehydrogenase: icd (NNL38_10750).
10) Isocitrate => cis-Aconitate. Isocitrate <=> cis-Aconitate + H2O (R01900, EC 4.2.1.3). Catalysed by aconitate hydratase 2 / 2-methylisocitrate dehydratase: acnB (NNL38_01925).
11) cis-Aconitate => Citrate. Citrate <=> cis-Aconitate + H2O (R01325, EC 4.2.1.3). Catalysed by aconitate hydratase 2 / 2-methylisocitrate dehydratase: acnB.
12) Citrate => (3S)-Citryl-CoA. Reaction R01322.
13) (3S)-Citryl-CoA => Oxaloacetate + Acetyl-CoA. Reaction R00354.

## Further reactions
* Acetyl-CoA => Malonyl-CoA. ATP + Acetyl-CoA + HCO3- <=> ADP + Orthophosphate + Malonyl-CoA (R00742, EC 6.4.1.2). Catalysed by acetyl-CoA carboxylase, biotin carboxylase subunit: accC (NNL38_14970); acetyl-CoA carboxylase carboxyl transferase subunit alpha: accA (NNL38_03080); acetyl-CoA carboxylase carboxyl transferase subunit beta: accD (NNL38_11410); acetyl-CoA carboxylase biotin carboxyl carrier protein: accB (NNL38_14965).
* Acetoacetyl-CoA => Acetyl-CoA. 2 Acetyl-CoA <=> CoA + Acetoacetyl-CoA (R00238, EC 2.3.1.9). Catalysed by acetyl-CoA C-acetyltransferase: NNL38_16130, NNL38_17370, NNL38_22620.
* Formate + Tetrahydrofolate => 10-Formyltetrahydrofolate. Tetrahydrofolate + Formate + ATP <=> ADP + Orthophosphate + 10-Formyltetrahydrofolate (R00943, EC 6.3.4.3). Catalysed by formate--tetrahydrofolate ligase: NNL38_21060.
* 10-Formyltetrahydrofolate => 5,10-Methenyltetrahydrofolate. 5,10-Methenyltetrahydrofolate + H2O <=> 10-Formyltetrahydrofolate + H+ (R01655, EC 3.5.4.9). Catalysed by methylenetetrahydrofolate dehydrogenase (NADP+) / methenyltetrahydrofolate cyclohydrolase: folD (NNL38_11355).
* 5,10-Methenyltetrahydrofolate => 5,10-Methylenetetrahydrofolate. 5,10-Methylenetetrahydrofolate + NADP+ <=> 5,10-Methenyltetrahydrofolate + NADPH (R01220, EC 1.5.1.5). Catalysed by methylenetetrahydrofolate dehydrogenase (NADP+) / methenyltetrahydrofolate cyclohydrolase: folD.
* 5,10-Methylenetetrahydrofolate => 5-Methyltetrahydrofolate. 5-Methyltetrahydrofolate + NAD+ <=> 5,10-Methylenetetrahydrofolate + NADH + H+ (R07168, EC 1.5.1.54). Catalysed by methylenetetrahydrofolate reductase (NADH): metF (NNL38_01025), NNL38_21055.
* Acetate => Acetyl-CoA. ATP + Acetate + CoA <=> AMP + Diphosphate + Acetyl-CoA (R00235, EC 6.2.1.1). Catalysed by acetyl-CoA synthetase: acs (NNL38_14955).

Name of this pathway: Carbon fixation pathways in prokaryotes - Photobacterium atrarenae
KEGG pathway pate00720
Class: Metabolism > Energy metabolism

Carbon fixation is an important pathway for autotrophs living in various environments. Plants and cyanobacteria fix CO2 as organic compounds using solar energy mainly by the reductive pentose phosphate cycle (also called Calvin cycle, Calvin-Benson cycle, or Calvin-Benson-Bassham cycle). There are, at least, five additional carbon fixation pathways known to exist in autotrophic bacteria and archaea, which differ in reducing compounds, energy source, and oxygen sensitivity of enzymes. (i) The reductive citric acid cycle (Arnon-Buchanan cycle) is found in microaerophiles and anaerobes, such as green sulfur bacteria. In one complete turn of this cycle, four molecules of CO2 are fixed by the enzymes that are sensitive to oxygen, resulting in the production of one molecule of oxaloacetate, which is itself an intermediate of the cycle. (ii) The reductive acetyl-CoA pathway (Wood-Ljungdahl pathway) is found in strictly anaerobic bacteria and archaea (Proteobacteria, Planctomycetes, Spirochaetes, and Euryarchaeota), some of which are methane-forming. A bifunctional enzyme, carbon monoxide dehydrogenase/acetyl-CoA synthase, catalyzes the reactions from CO2 to CO and from CO2 to a methyl group, and then to generate acetyl-CoA. (iii) The 3-hydroxypropionate bicycle is found in some green non-sulphur bacteria of the family Chloroflexaceae. In one complete turn of this bicycle, three molecules of bicarbonate are converted into one molecule of pyruvate. In addition, this bicycle provides the secondary benefit of useful intermediates for biosynthesis: acetyl-CoA, glyoxylate, and succinyl-CoA. (iv) The hydroxypropionate-hydroxybutyrate cycle is found in aerobic Crenarchaeota, Acidianus, Metallosphaera, and Sulfolobales. Some of the intermediates and the carboxylation reactions are the same as in the 3-hydroxypropionate bicycle. One complete turn of this cycle generates two molecules of acetyl-CoA, one of which is reutilized in the the cycle and the other is removed for cell material biosynthesis. (v) The dicarboxylate-hydroxybutyrate cycle was named after its intermediates: succinate (a kind of dicarboxylate) and hydroxybutyrate. This cycle has been found only in Ignicoccus hospitals, a strictly anaerobic hyperthermophilic archaea. Recent genome study suggests that this cycle may exist in Desulfurococcales (to which Ignicoccus belongs) and Thermoproteales (a taxon close to the origin of archaea). The first half of the cycle, from acetyl-CoA to succinate-CoA, corresponds to the reductive citric acid cycle and the latter half of the cycle, from succinate-CoA to two molecules of acetyl-CoA, corresponds to the hydroxypropionate-hydroxybutyrate cycle.

## Modules complete in this genome
* Phosphate acetyltransferase-acetate kinase pathway, acetyl-CoA => acetate (M00579)
